Protein lipoylation via exogenous pathway in Perkinsus chesapeaki

Class: Protein modification. Proteins placed by automatic annotation (unreviewed entries).

Sub-pathway: protein N(6)-(lipoyl)lysine from lipoate
Step 1 of 2: lipoate--protein ligase (EC 6.3.1.20). Genes: FOL47_005887 (A0A7J6LWG8)
  L-lysyl-[lipoyl-carrier protein] + (R)-lipoate + ATP = N(6)-[(R)-lipoyl]-L-lysyl-[lipoyl-carrier protein] + AMP + diphosphate + H(+) [RHEA:49288]
